One subsystem of Gut microbiome atlas model msp_0979, a genome-scale metabolic model of unclassified Christensenellaceae-Catabacteriaceae (metagenomic species pangenome msp_0979): 11 reactions.
The model file names no subsystems; reactions are grouped by the subsystem or pathway that their identifiers have in BiGG, VMH, KEGG or MetaCyc, so a group may be only a fragment of its pathway.

reaction | equation | compartment | EC | gene rule | PMID
Acetyl-CoA:carbon-dioxide ligase (ADP-forming) | ATP + Acetyl-CoA + H2CO3 <=> ADP + Phosphate + H+ + Malonyl-CoA | cytosol | 6.4.1.2 | - | -
malonyl-ACP:[acyl-carrier-protein] transferase | Malonyl-CoA + ACP <=> CoA + Malonyl-acyl-carrierprotein- | cytosol | 2.3.1.0, 2.3.1.39, 2.3.1.85, 2.3.1.86 | - | -
Palmitate:CoA ligase (AMP-forming) | ATP + CoA + H+ + Palmitate => PPi + AMP + Palmitoyl-CoA | cytosol | 6.2.1.3 | - | -
(3R)-3-Hydroxypalmitoyl-[acyl-carrier-protein]:NADP+ oxidoreductase | NADPH + H+ + 3-oxohexadecanoyl-acp => NADP + R-3-hydroxypalmitoyl-acyl-carrierprotein- | cytosol | 1.1.1.100, 2.3.1.85, 2.3.1.86 | - | -
(3R)-3-Hydroxyhexanoyl-[acyl-carrier-protein]:NADP+ oxidoreductase | NADPH + H+ + 3-Oxohexanoyl-[acp] => NADP + D-3-Hydroxyhexanoyl-[acp] | cytosol | 1.1.1.100, 2.3.1.85, 2.3.1.86 | - | -
(3R)-3-Hydroxydecanoyl-[acyl-carrier-protein]:NADP+ oxidoreductase | NADPH + H+ + 3-oxodecanoyl-acp => NADP + (R)-3-Hydroxydecanoyl-[acyl-carrier protein] | cytosol | 1.1.1.100, 2.3.1.85, 2.3.1.86 | - | -
(3R)-3-Hydroxybutanoyl-[acyl-carrier protein]:NADP+ oxidoreductase | NADP + (R)-3-Hydroxybutanoyl-[acyl-carrier protein] <=> NADPH + H+ + Acetoacetyl-ACP | cytosol | 1.1.1.100, 2.3.1.85, 2.3.1.86 | - | -
(3R)-3-Hydroxydodecanoyl-[acyl-carrier-protein]:NADP+ oxidoreductase | NADPH + H+ + 3-oxododecanoyl-acp => NADP + D-3-Hydroxydodecanoyl-[acp] | cytosol | 1.1.1.100, 2.3.1.85, 2.3.1.86 | - | -
(3R)-3-Hydroxyoctanoyl-[acyl-carrier-protein]:NADP+ oxidoreductase | NADPH + H+ + 3-oxooctanoyl-acp => NADP + (R)-3-Hydroxyoctanoyl-[acyl-carrier protein] | cytosol | 1.1.1.100, 2.3.1.85, 2.3.1.86 | - | -
(3R)-3-Hydroxytetradecanoyl-[acyl-carrier-protein]:NADP+ | NADPH + H+ + 3-oxotetradecanoyl-acp => NADP + HMA | cytosol | 1.1.1.100, 2.3.1.85, 2.3.1.86 | - | -
3oxoacyl-acp reductase (c18:0) | NADPH + H+ + 3-Oxostearoyl-[acp] => NADP + 3-Hydroxystearoyl-[acp] | cytosol | 1.1.1.100 | - | -

Subsystem: Fatty acid biosynthesis